Organism: Corchorus olitorius. Proteins placed by automatic annotation (unreviewed entries).

Sub-pathway: sucrose from D-fructose 6-phosphate and UDP-alpha-D-glucose
Step 1 of 2: sucrose-phosphate synthase (EC 2.4.1.14). Genes: COLO4_35580 (A0A1R3GEZ7), COLO4_25100 (A0A1R3I4K1), COLO4_20193 (A0A1R3J1C5), COLO4_15568 (A0A1R3JMB8)
  beta-D-fructose 6-phosphate + UDP-alpha-D-glucose = sucrose 6(F)-phosphate + UDP + H(+) [RHEA:22172]
Step 2 of 2: sucrose-phosphate phosphatase (EC 3.1.3.24). Genes: COLO4_29498 (A0A1R3HEA3)
  sucrose 6(F)-phosphate + H2O = sucrose + phosphate [RHEA:19289]

Pathway: sucrose biosynthesis (glycan biosynthesis) in Corchorus olitorius.
